L-lysine biosynthesis via DAP pathway in Edaphosphingomonas haloaromaticamans

Class: Amino-acid biosynthesis. Proteins placed by automatic annotation (unreviewed entries).

Sub-pathway: (S)-tetrahydrodipicolinate from L-aspartate
Step 1 of 4: aspartate kinase (EC 2.7.2.4). Genes: ask (BHE75_01751, A0A1S1HD67)
  L-aspartate + ATP = 4-phospho-L-aspartate + ADP [RHEA:23776]
Step 2 of 4: aspartate-semialdehyde dehydrogenase (EC 1.2.1.11). Genes: asd2 (BHE75_02309, A0A1S1HES8)
  L-aspartate 4-semialdehyde + phosphate + NADP(+) = 4-phospho-L-aspartate + NADPH + H(+) [RHEA:24284]
Step 3 of 4: 4-hydroxy-tetrahydrodipicolinate synthase (EC 4.3.3.7). Genes: dapA (BHE75_01847, A0A1S1HCJ6)
  L-aspartate 4-semialdehyde + pyruvate = (2S,4S)-4-hydroxy-2,3,4,5-tetrahydrodipicolinate + H2O + H(+) [RHEA:34171]
Step 4 of 4: 4-hydroxy-tetrahydrodipicolinate reductase (EC 1.17.1.8). Genes: dapB (BHE75_02114, A0A1S1HD09)
  (S)-2,3,4,5-tetrahydrodipicolinate + NADP(+) + H2O = (2S,4S)-4-hydroxy-2,3,4,5-tetrahydrodipicolinate + NADPH + H(+) [RHEA:35331]
  (S)-2,3,4,5-tetrahydrodipicolinate + NAD(+) + H2O = (2S,4S)-4-hydroxy-2,3,4,5-tetrahydrodipicolinate + NADH + H(+) [RHEA:35323]

Sub-pathway: LL-2,6-diaminopimelate from (S)-tetrahydrodipicolinate (succinylase route)
Step 1 of 3: 2,3,4,5-tetrahydropyridine-2,6-dicarboxylate N-succinyltransferase (EC 2.3.1.117). Genes: dapD (BHE75_04092, A0A1S1HNV2)
  (S)-2,3,4,5-tetrahydrodipicolinate + succinyl-CoA + H2O = (S)-2-succinylamino-6-oxoheptanedioate + CoA [RHEA:17325]
Step 3 of 3: succinyl-diaminopimelate desuccinylase (EC 3.5.1.18). Genes: dapE_1 (BHE75_01192, A0A1S1HAH5)
  N-succinyl-(2S,6S)-2,6-diaminopimelate + H2O = (2S,6S)-2,6-diaminopimelate + succinate [RHEA:22608]

Sub-pathway: DL-2,6-diaminopimelate from LL-2,6-diaminopimelate
Step 1 of 1: diaminopimelate epimerase (EC 5.1.1.7). Genes: dapF (BHE75_02821, A0A1S1HFJ6)
  (2S,6S)-2,6-diaminopimelate = meso-2,6-diaminopimelate [RHEA:15393]

Sub-pathway: L-lysine from DL-2,6-diaminopimelate
Step 1 of 1: diaminopimelate decarboxylase (EC 4.1.1.20). Genes: lysA (BHE75_00114, A0A1S1H7W6)
  meso-2,6-diaminopimelate + H(+) = L-lysine + CO2 [RHEA:15101]
